# Polyamine metabolism > polyamine conjugation

Organism: Triticum turgidum
Source: MapMan bin assignment (PLAZA 5.0)

Polyamine metabolism > polyamine conjugation > polyamine N-acetyltransferase (NATA) (2):
TRITD4Av1G226020, TRITD5Bv1G015460

Identifier: 8.4
Parent bin: Polyamine metabolism
Child terms with annotated genes: Polyamine metabolism > polyamine conjugation > polyamine N-acetyltransferase (NATA) (2)
